A KEGG organism pathway
Organism: Candidatus Competibacteraceae bacterium Lyne_18-Q3-R50-59_BATAC.383_cln (Prokaryotes > Bacteria > other Gammaproteobacteria > unclassified Gammaproteobacteria)
The steps and any description are KEGG's general ones. This genome's genes are matched to them by orthology.
Only part of this genome's gene assignments is listed here.

[Reaction sequence 1]
Step 1: Pyruvate + Thiamin diphosphate => 2-(alpha-Hydroxyethyl)thiamine diphosphate. Pyruvate + Thiamin diphosphate <=> 2-(alpha-Hydroxyethyl)thiamine diphosphate + CO2 (R00014, EC 1.2.4.1). Catalysed by pyruvate dehydrogenase E1 component: aceE (IPM89_02625).
Step 2: 2-(alpha-Hydroxyethyl)thiamine diphosphate + Enzyme N6-(lipoyl)lysine <=> [Dihydrolipoyllysine-residue acetyltransferase] S-acetyldihydrolipoyllysine + Thiamin diphosphate (R03270, EC 1.2.4.1). Catalysed by pyruvate dehydrogenase E1 component: aceE.
Step 3: [Dihydrolipoyllysine-residue acetyltransferase] S-acetyldihydrolipoyllysine => Acetyl-CoA + Enzyme N6-(dihydrolipoyl)lysine. Acetyl-CoA + Enzyme N6-(dihydrolipoyl)lysine <=> CoA + [Dihydrolipoyllysine-residue acetyltransferase] S-acetyldihydrolipoyllysine (R02569, EC 2.3.1.12). Catalysed by pyruvate dehydrogenase E2 component (dihydrolipoyllysine-residue acetyltransferase): aceF (IPM89_02620).
- Alternative to steps 1-3: Pyruvate => Acetyl-CoA. Pyruvate + CoA + NAD+ <=> Acetyl-CoA + CO2 + NADH + H+ (R00209, EC 1.2.1.104). Catalysed by pyruvate dehydrogenase E1 component: aceE; dihydrolipoyl dehydrogenase: lpdA (IPM89_11715); pyruvate dehydrogenase E2 component (dihydrolipoyllysine-residue acetyltransferase): aceF. Alternatively: 2 Reduced ferredoxin + Acetyl-CoA + CO2 + 2 H+ <=> 2 Oxidized ferredoxin + Pyruvate + CoA (R01196, EC 1.2.7.1). Catalysed by pyruvate-ferredoxin/flavodoxin oxidoreductase: nifJ (IPM89_00995). Alternatively: Pyruvate + CoA + Oxidized flavodoxin <=> Acetyl-CoA + CO2 + Reduced flavodoxin (R10866, EC 1.2.8.1). Catalysed by pyruvate-ferredoxin/flavodoxin oxidoreductase: nifJ.
Step 4: Enzyme N6-(dihydrolipoyl)lysine <=> Enzyme N6-(lipoyl)lysine. Enzyme N6-(dihydrolipoyl)lysine + NAD+ <=> Enzyme N6-(lipoyl)lysine + NADH + H+ (R07618, EC 1.8.1.4). Catalysed by dihydrolipoyl dehydrogenase: lpdA.

[Reaction sequence 2]
Step 1: Octanoyl-[acp] => [Lipoyl-carrier protein E2]-N6-octanoyl-L-lysine. Octanoyl-[acp] + Lipoyl-carrier protein E2 <=> [Lipoyl-carrier protein E2]-N6-octanoyl-L-lysine + Acyl-carrier protein (R12427, EC 2.3.1.181). Catalysed by lipoyl(octanoyl) transferase: lipB (IPM89_04885).
Step 2: [Lipoyl-carrier protein E2]-N6-octanoyl-L-lysine => Enzyme N6-(dihydrolipoyl)lysine. [Lipoyl-carrier protein E2]-N6-octanoyl-L-lysine + [Fe-S] cluster scaffold protein carrying a [4Fe-4S]2+ cluster + 2 S-Adenosyl-L-methionine + 2 Reduced [2Fe-2S] ferredoxin + 8 H+ <=> Enzyme N6-(dihydrolipoyl)lysine + [Fe-S] cluster scaffold protein + 2 Hydrogen sulfide + 4 Fe2+ + 2 L-Methionine + 2 5'-Deoxyadenosine + 2 Oxidized [2Fe-2S] ferredoxin (R12423, EC 2.8.1.8). Catalysed by lipoyl synthase: lipA (IPM89_04890).
Step 3: From the substrate of step 1: Octanoyl-[acp] => [Glycine cleavage system H]-N6-octanoyl-L-lysine. Octanoyl-[acp] + Glycine cleavage system H <=> [Glycine cleavage system H]-N6-octanoyl-L-lysine + Acyl-carrier protein (R12428, EC 2.3.1.181). Catalysed by lipoyl(octanoyl) transferase: lipB.
Step 4: [Glycine cleavage system H]-N6-octanoyl-L-lysine => Dihydrolipoylprotein. [Glycine cleavage system H]-N6-octanoyl-L-lysine + [Fe-S] cluster scaffold protein carrying a [4Fe-4S]2+ cluster + 2 S-Adenosyl-L-methionine + 2 Reduced [2Fe-2S] ferredoxin + 8 H+ <=> Dihydrolipoylprotein + [Fe-S] cluster scaffold protein + 2 Hydrogen sulfide + 4 Fe2+ + 2 L-Methionine + 2 5'-Deoxyadenosine + 2 Oxidized [2Fe-2S] ferredoxin (R12424, EC 2.8.1.8). Catalysed by lipoyl synthase: lipA.

[Reaction sequence 3]
Step 1: Glycine + Lipoylprotein <=> [Protein]-S8-aminomethyldihydrolipoyllysine + CO2 (R03425, EC 1.4.4.2). Catalysed by glycine cleavage system P protein (glycine dehydrogenase) subunit 1: gcvPA (IPM89_15320).
Step 2: [Protein]-S8-aminomethyldihydrolipoyllysine + Tetrahydrofolate <=> Dihydrolipoylprotein + 5,10-Methylenetetrahydrofolate + Ammonia (R04125, EC 2.1.2.10). Catalysed by glycine cleavage system T protein (aminomethyltransferase): gcvT (IPM89_15310).
Step 3: Dihydrolipoylprotein <=> Lipoylprotein. Dihydrolipoylprotein + NAD+ <=> Lipoylprotein + NADH + H+ (R03815, EC 1.8.1.4). Catalysed by dihydrolipoyl dehydrogenase: lpdA.
Step 4: From the substrate of step 2: Glycine + Tetrahydrofolate => Ammonia + 5,10-Methylenetetrahydrofolate. Glycine + Tetrahydrofolate + NAD+ <=> 5,10-Methylenetetrahydrofolate + Ammonia + CO2 + NADH + H+ (R01221, EC 1.4.1.27). Catalysed by glycine cleavage system P protein (glycine dehydrogenase) subunit 1: gcvPA; dihydrolipoyl dehydrogenase: lpdA; glycine cleavage system T protein (aminomethyltransferase): gcvT; glycine cleavage system H protein: gcvH (IPM89_15315).

[Further reactions]
- [Dihydrolipoyllysine-residue succinyltransferase] S-glutaryldihydrolipoyllysine => Enzyme N6-(dihydrolipoyl)lysine + Glutaryl-CoA. Glutaryl-CoA + Enzyme N6-(dihydrolipoyl)lysine <=> CoA + [Dihydrolipoyllysine-residue succinyltransferase] S-glutaryldihydrolipoyllysine (R02571, EC 2.3.1.61). Catalysed by 2-oxoglutarate dehydrogenase E2 component (dihydrolipoamide succinyltransferase): odhB (IPM89_11710).
- [Dihydrolipoyllysine-residue succinyltransferase] S-succinyldihydrolipoyllysine => Succinyl-CoA + Enzyme N6-(dihydrolipoyl)lysine. Succinyl-CoA + Enzyme N6-(dihydrolipoyl)lysine <=> CoA + [Dihydrolipoyllysine-residue succinyltransferase] S-succinyldihydrolipoyllysine (R02570, EC 2.3.1.61). Catalysed by 2-oxoglutarate dehydrogenase E2 component (dihydrolipoamide succinyltransferase): odhB.

This pathway is Lipoic acid metabolism - Candidatus Competibacteraceae bacterium Lyne_18-Q3-R50-59_BATAC.383_cln.
KEGG pathway cbly00785
Class: Metabolism > Metabolism of cofactors and vitamins

[Modules complete in this genome]
- Pyruvate oxidation, pyruvate => acetyl-CoA (M00307)
- Lipoic acid biosynthesis, plants and bacteria, octanoyl-ACP => dihydrolipoyl-E2/H (M00881)
